One subsystem of 16bestgem Chordaria linearis, a genome-scale metabolic model of Chordaria linearis: 3 reactions and 4 genes.

1. RXN-17523
   protoheme + 3 dioxygen + 6 a reduced ferredoxin [iron-sulfur] cluster + 8 H+ → (Z,Z)-biliverdin-IX α + Fe2+ + carbon monoxide + 6 an oxidized ferredoxin [iron-sulfur] cluster + 3 H2O  (cytosol)
   Genes: C_linearis_contig30_8065_1

2. 15,16-dihydrobiliverdin:ferredoxin oxidoreductase
   (Z,Z)-biliverdin-IX α + 2 a reduced ferredoxin [iron-sulfur] cluster + 2 H+ → 15,16-dihydrobiliverdin + 2 an oxidized ferredoxin [iron-sulfur] cluster  (cytosol)
   Genes: (C_linearis_contig42_10573_1) or (C_linearis_contig19_4612_1)

3. (3Z)-phycoerythrobilin:ferredoxin oxidoreductase
   15,16-dihydrobiliverdin + 2 a reduced ferredoxin [iron-sulfur] cluster + 2 H+ → (3Z)-phycoerythrobilin + 2 an oxidized ferredoxin [iron-sulfur] cluster  (cytosol)
   Genes: C_linearis_contig83_16070_1

Genes: C_linearis_contig42_10573_1, C_linearis_contig19_4612_1, C_linearis_contig83_16070_1, C_linearis_contig30_8065_1

Subsystem: phycoerythrobilin biosynthesis I